(R)-mevalonate biosynthesis in Colletotrichum graminicola M1.001

Class: Metabolic intermediate biosynthesis. Proteins placed by automatic annotation (unreviewed entries).

Sub-pathway: (R)-mevalonate from acetyl-CoA
Step 3 of 3: hydroxymethylglutaryl-CoA reductase (NADPH) (EC 1.1.1.34). Genes: GLRG_08551 (E3QRY4)
  (R)-mevalonate + 2 NADP(+) + CoA = (3S)-3-hydroxy-3-methylglutaryl-CoA + 2 NADPH + 2 H(+) [RHEA:15989]
